Path2Models BMID000000142631: Zeatin biosynthesis
Organism: Candidatus Kinetoplastibacterium blastocrithidii (ex Strigomonas culicis)
1 reaction and 1 gene.
The model assigns no subsystems; reactions are grouped by the KEGG pathway of their KEGG reaction, so a group may be only a fragment of its pathway. Arrows are two-way because the pipeline did not curate directions.

1. delta2-isopentenyl-diphosphate:tRNA isopentenyltransferase, EC 2.5.1.75, 2.5.1.8
   Dimethylallyl diphosphate + polynucleotide ⇌ diphosphate(3-) + tRNA containing 6-isopentenyladenosine  (intracellular)
   Genes: CKBE_00671
   KEGG R01122